Organism: Rothia aeria F0474. Proteins placed by automatic annotation (unreviewed entries).

Sub-pathway: glycine from L-serine
Step 1 of 1: glycine hydroxymethyltransferase (EC 2.1.2.1). Genes: glyA (HMPREF1324_0623, I0UT64)
  (6R)-5,10-methylene-5,6,7,8-tetrahydrofolate + glycine + H2O = (6S)-5,6,7,8-tetrahydrofolate + L-serine [RHEA:15481]

Pathway: glycine biosynthesis (amino-acid biosynthesis) in Rothia aeria F0474.
